Organism: Acidihalobacter prosperus. Proteins placed by automatic annotation (unreviewed entries).

Member: dTDP-4-dehydrorhamnose 3,5-epimerase (EC 5.1.3.13). Genes: Thpro_021052 (A0A1A6C613)
  dTDP-4-dehydro-6-deoxy-alpha-D-glucose = dTDP-4-dehydro-beta-L-rhamnose [RHEA:16969]
Member: dTDP-4-dehydrorhamnose reductase (EC 1.1.1.133). Genes: Thpro_021051 (A0A1A6C606)
  dTDP-beta-L-rhamnose + NADP(+) = dTDP-4-dehydro-beta-L-rhamnose + NADPH + H(+) [RHEA:21796]

Pathway: dTDP-L-rhamnose biosynthesis (carbohydrate biosynthesis) in Acidihalobacter prosperus.
